Target: Rnf182
Organism: Rattus norvegicus (translated from human by orthology)
Evidence: text mining, prediction, high-throughput screens or automatic expansion of pathway diagrams; not curated as such by hand
Identifier: D3ZBM4
Protein name: E3 ubiquitin-protein ligase RNF182

Text-mined or predicted regulation:
- Transcription factors without a cited paper, each regulates transcription of Rnf182: A0A8I5ZMQ8, Egr1, Fos, Gata2, Hnf4a, Mitf, Prdm14, Tfap2c, Tp53, Zfp263 [PAZAR, DoRothEA confidence D]; Ep300 [ENCODE-distal]; Gata3 [JASPAR, PAZAR, DoRothEA confidence C]; Sox6, Zeb2 [ReMap, DoRothEA confidence D]